Organism: Phaseolus vulgaris
Source: CommonbeanCyc enzyme list, placed on PMN pathways by enzyme name (computationally predicted pathway/genome database)
The source copy stores no step order; order and directions below are inferred from shared metabolites.

Steps:
1. H2O + 3-phospho-D-glycerate => D-glycerate + phosphate (EC 3.1.3.38; location: periplasm (sensu Gram-negative Bacteria))
   no enzyme is linked to this step in the database
2. D-glycerate + NAD(P)+ <=> hydroxypyruvate + NAD(P)H + H+ (EC 1.1.1.81)
   enzyme: hydroxypyruvate reductase, encoded by Phvul.007G019300, Phvul.010G087100, Phvul.010G086901, Phvul.005G002200, Phvul.010G087300, Phvul.010G149000
3. glycine + hydroxypyruvate <=> glyoxylate + L-serine (EC 2.6.1.45)
   enzyme: serine-glyoxylate aminotransferase, encoded by Phvul.006G029100
4. L-alanine + hydroxypyruvate <=> pyruvate + L-serine (EC 2.6.1.51)
   no enzyme is linked to this step in the database
   follows step 2

Genes (7): Phvul.007G019300, Phvul.010G087100, Phvul.010G086901, Phvul.005G002200, Phvul.010G087300, Phvul.010G149000, Phvul.006G029100

This is the pathway L-serine biosynthesis II

Identifier: PWY-8011
Synonyms: glycerate–serine pathway
Pathway class: L-serine Biosynthesis
Linked pathways: 3-phospho-D-glycerate -> glycolysis IV (plant cytosol)
Expected taxonomic range: Viridiplantae
Expected taxonomic range: Viridiplantae
References: PMID 29593770, 10970181, 9177031, 21205613, 23098902, 13385257, 4315933

Summary (from the reference record of this pathway):
General Background L-serine biosynthesis is a major metabolic pathway in many organisms. Its end product, L-serine, is not only used in protein synthesis, but also as a precursor for the biosynthesis of glycine, cysteine, tryptophan, and phospholipids. In addition, it directly or indirectly serves as a source of one-carbon units for the biosynthesis of various compounds. Three different L-serine biosynthetic pathways operate in plants. The best studied pathway occurs in relation to photorespiration, where serine is formed from two molecules of glycine. Another pathway, which operates in plastids and forms 3-phosphooxypyruvate as an intermediate, is described in L-serine biosynthesis I. The third pathway, described here, is initiated in the cytosol and involves a (R)-glycerate intermediate. Sbout This Pathway The glycerate–serine pathway is initiated in the cytosol by the enzyme EC 3.1.3.38, 3-phosphoglycerate phosphatase (PGA phosphatase). This enzyme, which has been described in 1971 [PMID 10970181], has not been studied since and the gene encoding it is not known yet. The enzyme has a broad specificity, but 3-phospho-D-glycerate is its preferred substrate. It is confined to the cytosol and is active at low pH (optimum pH 5.9). Its activity was found high in a C4 plant (sorghum), where serine formation via the photorespiratory pathway is very limited due to a low or absent photorespiration. So far PGA phosphatase has only been reported from plants. The second step of the pathway is catalyzed by isoforms of glycerate dehydrogenase/hydroxypyruvate reductases (HPRs). Three isoforms of hydroxypyruvate reductase have been described in plants - a peroxisomal form (HPR1) [PMID 9177031], a cytosolic form (HPR2) [PMID 3548703, 3281657, 16667010, 2039466, 18952776], and a plastidal form (HPR3) [PMID 16666441, 21205613]. While the cytosolic isoform is the most relevant to this cytosolic pathway, it is not impossible that the pathway occurs under certain conditions also in the peroxisome or plastid [PMID 29593770]. Enzymes catalyzing the last step of the pathway, aminotransferases that form L-serine from hydroxypyruvate, exist in the peroxisome, cytosol and plastid [PMID 21205613]. The reaction can proceed with either L-alanine (EC 2.6.1.51, serine—pyruvate transaminase) or glycine (EC 2.6.1.45, serine—glyoxylate transaminase) as the amino group donor. The Arabidopsis enzyme AGT1, which is classified as EC 2.6.1.14, asparagine—oxo-acid transaminase, can transaminate hydroxypyruvate using L-alanine, L-asparagine, glycine and other amino acids [PMID 23098902]. While the first enzyme of the pathway has so far been described only from plants, the later steps of the pathway, resulting in the production of L-serine from (R)-glycerate, have been described from animals [PMID 13385257] and bacteria [PMID 4315933].
